Pathway: Nitrotoluene degradation - Burkholderia arboris
KEGG pathway bari00633
Organism: Burkholderia arboris (Prokaryotes > Bacteria > Betaproteobacteria > Burkholderia)
Derived from the reference map by orthology, which does not show that the pathway is active here.
Class: Metabolism > Xenobiotics biodegradation and metabolism

## Reactions
  Trinitrotoluene => 4-Hydroxylamino-2,6-dinitrotoluene. Trinitrotoluene + 2 NADPH + 2 H+ <=> 4-Hydroxylamino-2,6-dinitrotoluene + 2 NADP+ + H2O (R08014, EC 1.-.-.-). Catalysed by N-ethylmaleimide reductase: NLX30_24145, NLX30_25285.
  Trinitrotoluene => 4-Hydroxylamino-2,6-dinitrotoluene. Trinitrotoluene + 2 NADH + 2 H+ <=> 4-Hydroxylamino-2,6-dinitrotoluene + 2 NAD+ + H2O (R08017, EC 1.-.-.-). Catalysed by N-ethylmaleimide reductase: NLX30_24145, NLX30_25285.
  Trinitrotoluene => 2-Hydroxylamino-4,6-dinitrotoluene. Trinitrotoluene + 2 NADH + 2 H+ <=> 2-Hydroxylamino-4,6-dinitrotoluene + 2 NAD+ + H2O (R08042, EC 1.-.-.-). Catalysed by N-ethylmaleimide reductase: NLX30_24145, NLX30_25285.
  2,4-Dinitrotoluene => 4-Methyl-5-nitrocatechol. 2,4-Dinitrotoluene + NADH + Oxygen + H+ <=> 4-Methyl-5-nitrocatechol + NAD+ + Nitrite (R09233, EC 1.14.12.24). Catalysed by naphthalene 1,2-dioxygenase ferredoxin component: NLX30_26745.
